L-methionine biosynthesis via de novo pathway in Serratia odorifera DSM 4582

Class: Amino-acid biosynthesis. Proteins placed by automatic annotation (unreviewed entries).

Sub-pathway: L-homoserine from L-aspartate
Step 1 of 3: aspartate kinase (EC 2.7.2.4). Genes: lysC (HMPREF0758_1691, D4E0J1)
  L-aspartate + ATP = 4-phospho-L-aspartate + ADP [RHEA:23776]
Step 1 of 3: aspartate kinase (EC 2.7.2.4); homoserine dehydrogenase (EC 1.1.1.3). Genes: thrA (HMPREF0758_0591, D4DXE1)
  L-aspartate + ATP = 4-phospho-L-aspartate + ADP [RHEA:23776]
  L-homoserine + NAD(+) = L-aspartate 4-semialdehyde + NADH + H(+) [RHEA:15757]
  L-homoserine + NADP(+) = L-aspartate 4-semialdehyde + NADPH + H(+) [RHEA:15761]
Step 2 of 3: aspartate-semialdehyde dehydrogenase (EC 1.2.1.11). Genes: asd (HMPREF0758_1065, D4DYR5)
  L-aspartate 4-semialdehyde + phosphate + NADP(+) = 4-phospho-L-aspartate + NADPH + H(+) [RHEA:24284]
Step 3 of 3: homoserine dehydrogenase (EC 1.1.1.3). Genes: metL (HMPREF0758_1159, D4DZ09)
  L-homoserine + NAD(+) = L-aspartate 4-semialdehyde + NADH + H(+) [RHEA:15757]
  L-homoserine + NADP(+) = L-aspartate 4-semialdehyde + NADPH + H(+) [RHEA:15761]

Sub-pathway: L-methionine from L-homocysteine (MetE route)
Step 1 of 1: 5-methyltetrahydropteroyltriglutamate--homocysteine S-methyltransferase (EC 2.1.1.14). Genes: metE (HMPREF0758_1617, D4E0B7)
  5-methyltetrahydropteroyltri-L-glutamate + L-homocysteine = tetrahydropteroyltri-L-glutamate + L-methionine [RHEA:21196]

Sub-pathway: L-methionine from L-homocysteine (MetH route)
Step 1 of 1: methionine synthase (EC 2.1.1.13). Genes: metH (HMPREF0758_1689, D4E0I9)
  (6S)-5-methyl-5,6,7,8-tetrahydrofolate + L-homocysteine = (6S)-5,6,7,8-tetrahydrofolate + L-methionine [RHEA:11172]

Sub-pathway: O-succinyl-L-homoserine from L-homoserine
Step 1 of 1: homoserine O-succinyltransferase (EC 2.3.1.46). Genes: metA (HMPREF0758_1681, D4E0I1)
  L-homoserine + succinyl-CoA = O-succinyl-L-homoserine + CoA [RHEA:22008]

Not placed at a step:
Other members. Genes: metM2 (HMPREF0758_1160, D4DZ10)
